# Carbohydrate metabolism > starch metabolism > biosynthesis > plastidial phosphoglucomutase

Organism: Miscanthus sinensis
Source: MapMan bin assignment (PLAZA 5.0)

Genes assigned to this bin (1):
- Misin06G198900

Identifier: 3.2.2.2
Parent bin: Carbohydrate metabolism > starch metabolism > biosynthesis
